Dimethylallyl diphosphate biosynthesis in Gluconobacter morbifer G707

Class: Isoprenoid biosynthesis. Proteins placed by automatic annotation (unreviewed entries).

Sub-pathway: dimethylallyl diphosphate from (2E)-4-hydroxy-3-methylbutenyl diphosphate
Step 1 of 1: 4-hydroxy-3-methylbut-2-enyl diphosphate reductase (EC 1.17.7.4). Genes: ispH (GMO_14410, G6XIN1)
  isopentenyl diphosphate + 2 oxidized [2Fe-2S]-[ferredoxin] + H2O = (2E)-4-hydroxy-3-methylbut-2-enyl diphosphate + 2 reduced [2Fe-2S]-[ferredoxin] + 2 H(+) [RHEA:24488]
  dimethylallyl diphosphate + 2 oxidized [2Fe-2S]-[ferredoxin] + H2O = (2E)-4-hydroxy-3-methylbut-2-enyl diphosphate + 2 reduced [2Fe-2S]-[ferredoxin] + 2 H(+) [RHEA:24825]
